Organism: Paenalkalicoccus suaedae. Proteins placed by automatic annotation (unreviewed entries).

Member: ribonucleoside-diphosphate reductase (EC 1.17.4.1). Genes: FLK61_28000 (A0A859FED8), FLK61_28005 (A0A859FEE2)
  a 2'-deoxyribonucleoside 5'-diphosphate + [thioredoxin]-disulfide + H2O = a ribonucleoside 5'-diphosphate + [thioredoxin]-dithiol [RHEA:23252]

Pathway: DNA replication (genetic information processing) in Paenalkalicoccus suaedae.
